Pathway: Nicotinate and nicotinamide metabolism - Sagittula stellata
KEGG pathway sstl00760
Organism: Sagittula stellata (Prokaryotes > Bacteria > Alphaproteobacteria > Sagittula)
The steps and any description are KEGG's general ones. This genome's genes are matched to them by orthology.
Only part of this genome's gene assignments is listed here.
Class: Metabolism > Metabolism of cofactors and vitamins

Reactions
* Maleic acid <=> Fumarate (R01087, EC 5.2.1.1). Catalysed by maleate isomerase: ABFK29_13250, ABFK29_22255.
* Iminoaspartate => Quinolinate. Quinolinate + 2 H2O + Orthophosphate <=> Iminoaspartate + Glycerone phosphate (R04292, EC 2.5.1.72). Catalysed by quinolinate synthase: nadA (ABFK29_24190).
* Quinolinate => Nicotinate D-ribonucleotide. Nicotinate D-ribonucleotide + Diphosphate + CO2 <=> Quinolinate + 5-Phospho-alpha-D-ribose 1-diphosphate (R03348, EC 2.4.2.19). Catalysed by nicotinate-nucleotide pyrophosphorylase (carboxylating): nadC (ABFK29_24200).
* Nicotinate D-ribonucleotide <=> Nicotinate. Nicotinate D-ribonucleotide + Diphosphate + ADP + Orthophosphate <=> Nicotinate + 5-Phospho-alpha-D-ribose 1-diphosphate + ATP + H2O + H+ (R01724, EC 6.3.4.21). Catalysed by nicotinate phosphoribosyltransferase: pncB (ABFK29_01150).
* Nicotinate D-ribonucleotide => Nicotinate D-ribonucleoside. Nicotinate D-ribonucleotide + H2O <=> Nicotinate D-ribonucleoside + Orthophosphate (R03346, EC 3.1.3.5). Catalysed by 5'/3'-nucleotidase: surE (ABFK29_13925).
* Nicotinate D-ribonucleoside <=> Nicotinate. Nicotinate D-ribonucleoside + Orthophosphate <=> Nicotinate + alpha-D-Ribose 1-phosphate + H+ (R02295, EC 2.4.2.1). Catalysed by purine-nucleoside phosphorylase: deoD (ABFK29_17200).
* Deamino-NAD+ => Nicotinate D-ribonucleotide. Deamino-NAD+ + H2O <=> AMP + Nicotinate D-ribonucleotide (R03004, EC 3.6.1.22, 3.6.1.9). Catalysed by NAD+ diphosphatase: nudC (ABFK29_06310); nucleoside triphosphate diphosphatase: mazG (ABFK29_14300).
* Nicotinamide => Nicotinate. Nicotinamide + H2O <=> Nicotinate + Ammonia (R01268, EC 3.5.1.19). Catalysed by nicotinamidase/pyrazinamidase: pncA (ABFK29_01160).
* NAD+ => Nicotinamide D-ribonucleotide. NAD+ + H2O <=> AMP + Nicotinamide D-ribonucleotide (R00103, EC 3.6.1.22, 3.6.1.9). Catalysed by NAD+ diphosphatase: nudC; nucleoside triphosphate diphosphatase: mazG.
* Nicotinamide D-ribonucleotide => Nicotinamide-beta-riboside. Nicotinamide D-ribonucleotide + H2O <=> Nicotinamide-beta-riboside + Orthophosphate (R02323, EC 3.1.3.5). Catalysed by 5'/3'-nucleotidase: surE.
* Nicotinamide-beta-riboside <=> Nicotinamide. Nicotinamide-beta-riboside + Orthophosphate <=> Nicotinamide + alpha-D-Ribose 1-phosphate (R02294, EC 2.4.2.1). Catalysed by purine-nucleoside phosphorylase: deoD.
